# Biosynthesis of unsaturated fatty acids - Hymenobacter psoromatis
KEGG pathway hyp01040
Organism: Hymenobacter psoromatis (Prokaryotes > Bacteria > Bacteroidota > Hymenobacter)
Projected from a reference pathway through KEGG orthologs, so not all of it need apply to this organism.
Class: Metabolism > Lipid metabolism

Reactions:
  Palmitoyl-CoA => Hexadecanoic acid. Palmitoyl-CoA + H2O <=> CoA + Hexadecanoic acid (R01274, EC 3.1.2.2, 3.1.2.-). Catalysed by acyl-CoA thioesterase I: A0257_15225, A0257_06235.
  Octadecanoyl-[acyl-carrier protein] => Oleoyl-[acyl-carrier protein]. Octadecanoyl-[acyl-carrier protein] + 2 Reduced ferredoxin + Oxygen + 2 H+ <=> Oleoyl-[acyl-carrier protein] + 2 Oxidized ferredoxin + 2 H2O (R03370, EC 1.14.19.2). Catalysed by acyl-[acyl-carrier protein] desaturase: A0257_02125.
  Stearoyl-CoA => Oleoyl-CoA. Stearoyl-CoA + 2 Ferrocytochrome b5 + Oxygen + 2 H+ <=> Oleoyl-CoA + 2 Ferricytochrome b5 + 2 H2O (R02222, EC 1.14.19.1). Catalysed by stearoyl-CoA desaturase (Delta-9 desaturase): A0257_03920.
  Palmitoyl-CoA => Palmitoleoyl-CoA. Palmitoyl-CoA + 2 Ferrocytochrome b5 + Oxygen + 2 H+ <=> Palmitoleoyl-CoA + 2 Ferricytochrome b5 + 2 H2O (R12173, EC 1.14.19.1). Catalysed by stearoyl-CoA desaturase (Delta-9 desaturase): A0257_03920.
